Beta-alanine metabolism in Staphylococcus cohnii hu 01
Subsystem of AGORA2 Staphylococcus cohnii hu 01, a genome-scale metabolic model of Staphylococcus cohnii hu 01, version 2.01. It holds 5 reactions and 9 genes.

reaction | equation | compartment | EC | gene rule | PMID
3HPCOAHYD: 3-Hydroxyisobutyryl-Coenzyme A Hydrolase | 3-hydroxypropanoyl-CoA(4-) + H2O => 3-hydroxypropionate + CoA + H+ | cytosol | 3.1.2.4 | g.213837.CDS.1373 | -
ABUTD: Aminobutyraldehyde Dehydrogenase | 4-Aminobutanal + H2O + NAD+ => 4-Aminobutanoate + 2 H+ + NADH | cytosol | 1.2.1.-, 1.2.1.19, 1.2.1.3 | (g.213837.CDS.2461 or g.213837.CDS.540) or (g.213837.CDS.4687 or g.213837.CDS.4622) | -
ABUTR: 4-Aminobutyraldehyde:nad[c]+ oxidoreductase | 4-Aminobutanal + H2O + NADP+ <=> 4-Aminobutanoate + 2 H+ + NADPH | cytosol | 1.2.1.3 | g.213837.CDS.540 or g.213837.CDS.2461 | -
ASP1DC: Aspartate 1-Decarboxylase | L-aspartate + H+ => beta-alanine + CO2 | cytosol | 4.1.1.11, 4.1.1.15 | g.213837.CDS.3036 or (g.213837.CDS.5049 or g.213837.CDS.5111 or g.213837.CDS.578) | -
BAMPPALDOX: Beta-Aminopropion Aldehyde:NAD+ Oxidoreductase | beta-Aminopropion aldehyde + H2O + NAD+ => beta-alanine + 2 H+ + NADH | cytosol | - | g.213837.CDS.2461 or g.213837.CDS.540 | -